# Prevotella intermedia KCOM 2734

Carbohydrate-active enzymes of this genome, by CAZy family (locus or protein name [GenBank protein]).
Taxonomy ID: 28131
Lineage: cellular organisms; Bacteria; Pseudomonadati; FCB group; Bacteroidota/Chlorobiota group; Bacteroidota; Bacteroidia; Bacteroidales; Prevotellaceae; Prevotella
Glycoside Hydrolases (GH) in 22 proteins; GlycosylTransferases (GT) in 39 proteins; Carbohydrate Esterases (CE) in 3 proteins; Carbohydrate-Binding Modules (CBM) in 4 proteins

GH2 (1): CTM55_12735 [AWX08485.1]
GH13 (5): CTM55_03865 [AWX06822.1]; CTM55_01350 [AWX07758.1]; CTM55_03860 (PulA) [AWX06821.1]; CTM55_08430 [AWX07627.1]; CTM55_04010 [AWX06850.1]
GH23 (1): CTM55_03600 [AWX06779.1]
GH24 (5): CTM55_09055 [AWX07865.1]; CTM55_00725 [AWX06279.1]; CTM55_10500 [AWX08106.1]; CTM55_09445 [AWX07931.1]; CTM55_12770 [AWX08490.1]
GH25 (3): CTM55_00115 [AWX06172.1]; CTM55_07395 [AWX07442.1]; CTM55_09000 [AWX07725.1]
GH29 (1): CTM55_09025 [AWX07730.1]
GH32 (1): CTM55_03830 [AWX06815.1]
GH57 (1): CTM55_08505 [AWX07641.1]
GH73+CBM50 (1): CTM55_11770 [AWX08321.1]
GH97 (1): CTM55_03855 [AWX06820.1]
GH133 (1): CTM55_08495 [AWX07639.1]
GT2 (18): CTM55_01930 [AWX07769.1]; CTM55_09245 (fragment) [AWX07899.1]; CTM55_01175 [AWX06356.1]; CTM55_02225 [AWX06537.1]; CTM55_04215 [AWX07802.1]; CTM55_01135 [AWX06348.1]; CTM55_04895 [AWX07004.1]; CTM55_00650 [AWX06268.1]; CTM55_01165 [AWX06354.1]; CTM55_08370 (fragment) [AWX07615.1]; CTM55_04275 [AWX06896.1]; CTM55_01925 [AWX06485.1]; CTM55_08030 [AWX07554.1]; CTM55_08670 [AWX07667.1]; CTM55_01915 [AWX06483.1]; CTM55_08640 [AWX07665.1]; CTM55_01160 [AWX06353.1]; CTM55_05410 [AWX07094.1]
GT3 (1): CTM55_04525 [AWX06940.1]
GT4 (5): CTM55_08500 [AWX07640.1]; CTM55_01180 [AWX06357.1]; CTM55_04270 [AWX07803.1]; CTM55_01185 [AWX06358.1]; CTM55_01140 [AWX06349.1]
GT5 (1): CTM55_10170 (fragment) [AWX08047.1]
GT19 (1): CTM55_03625 (LpxB) [AWX06784.1]
GT28 (1): CTM55_04335 (MurG) [AWX06908.1]
GT30 (1): CTM55_06715 [AWX07323.1]
GT35 (1): CTM55_04520 [AWX06939.1]
GT51 (3): CTM55_01620 [AWX06434.1]; CTM55_12105 [AWX08605.1]; CTM55_01555 [AWX06421.1]
GT119 (2): CTM55_03190 [AWX06704.1]; CTM55_04345 [AWX06910.1]
GT122 (1): CTM55_01170 [AWX06355.1]
GTnc (4): CTM55_00500 [AWX06241.1]; CTM55_02215 [AWX06535.1]; CTM55_00505 [AWX06242.1]; CTM55_01120 [AWX06346.1]
CE4 (1): CTM55_10065 [AWX08031.1]
CE6 (1): CTM55_07390 [AWX07441.1]
CE11 (1): CTM55_01605 [AWX06431.1]
CBM20+GH77 (1): CTM55_03850 [AWX06819.1]
CBM50 (2): CTM55_04105 [AWX06867.1]; CTM55_01975 [AWX06494.1]